A KEGG organism pathway
Organism: Agrococcus phoenicis (Prokaryotes > Bacteria > Actinomycetota > Agrococcus)
Genes are placed on KEGG's reference pathway by orthology. The organism may not use every step.
Only part of this genome's gene assignments is listed here.

Genes
rpoZ (AA0Z99_04665): DNA-directed RNA polymerase subunit omega [K03060; EC 2.7.7.6]

The pathway described above: RNA polymerase - Agrococcus phoenicis
KEGG pathway aphn03020
Class: Genetic Information Processing > Transcription
